A KEGG organism pathway
Organism: Nocardiopsis dassonvillei (Prokaryotes > Bacteria > Actinomycetota > Nocardiopsis)
The steps and any description are KEGG's general ones. This genome's genes are matched to them by orthology.

Reaction sequence 1 (genes listed for only part of it)
Step 1: Sulfate <=> Adenylyl sulfate. ATP + Sulfate <=> Diphosphate + Adenylyl sulfate (R00529, EC 2.7.7.4). Catalysed by sulfate adenylyltransferase subunit 1: Ndas_3978; sulfate adenylyltransferase subunit 2: Ndas_3979; sulfate adenylyltransferase: Ndas_0065.
Step 2: Adenylyl sulfate => 3'-Phosphoadenylyl sulfate. Reaction R00509. No gene is listed for this step.
Step 3: 3'-Phosphoadenylyl sulfate => Sulfite. Thioredoxin + 3'-Phosphoadenylyl sulfate <=> Thioredoxin disulfide + Sulfite + Adenosine 3',5'-bisphosphate (R02021, EC 1.8.4.8). Catalysed by phosphoadenosine phosphosulfate reductase: Ndas_2816.
Step 4: Sulfite <=> Hydrogen sulfide. Hydrogen sulfide + 6 Oxidized ferredoxin + 3 H2O <=> Sulfite + 6 Reduced ferredoxin + 6 H+ (R00859, EC 1.8.7.1). Catalysed by sulfite reductase (ferredoxin): Ndas_2814.

Further reactions
  3'-Phosphoadenylyl sulfate => Adenylyl sulfate. 3'-Phosphoadenylyl sulfate + H2O <=> Adenylyl sulfate + Orthophosphate (R00508, EC 3.1.3.7). Catalysed by 3'(2'), 5'-bisphosphate nucleotidase: Ndas_3290, Ndas_3980.
  O-Succinyl-L-homoserine + Hydrogen sulfide => Succinate + L-Homocysteine. O-Succinyl-L-homoserine + Hydrogen sulfide <=> L-Homocysteine + Succinate (R01288, EC 2.5.1.48). Catalysed by cystathionine gamma-synthase: Ndas_0085.
  Thiosulfate => Sulfite. Thiosulfate + Cyanide ion <=> Sulfite + Thiocyanate (R01931, EC 2.8.1.1). Catalysed by thiosulfate/3-mercaptopyruvate sulfurtransferase: Ndas_4351, Ndas_5179.
  Alkanesulfonate => Sulfite. Alkanesulfonate + Reduced FMN + Oxygen <=> Aldehyde + FMN + Sulfite + H2O (R07210, EC 1.14.14.5). Catalysed by FMN reductase: Ndas_2450, Ndas_3713.
  Methanesulfonic acid => Sulfite. Methanesulfonic acid + Reduced FMN + Oxygen <=> FMN + Sulfite + H2O + Formaldehyde (R10206, EC 1.14.14.34, 1.14.14.5). Catalysed by FMN reductase: Ndas_2450, Ndas_3713.

Name of this pathway: Sulfur metabolism - Nocardiopsis dassonvillei
KEGG pathway nda00920
Class: Metabolism > Energy metabolism
